AMP biosynthesis via de novo pathway in Sphingomonas mucosissima

Class: Purine metabolism. Proteins placed by automatic annotation (unreviewed entries).

Sub-pathway: AMP from IMP
Step 1 of 2: adenylosuccinate synthase (EC 6.3.4.4). Genes: purA (SPMU_00850, A0A245ZPU4)
  IMP + L-aspartate + GTP = N(6)-(1,2-dicarboxyethyl)-AMP + GDP + phosphate + 2 H(+) [RHEA:15753]
Step 2 of 2: adenylosuccinate lyase (EC 4.3.2.2). Genes: purB (SPMU_18380, A0A245ZM73)
  N(6)-(1,2-dicarboxyethyl)-AMP = fumarate + AMP [RHEA:16853]
  (2S)-2-[5-amino-1-(5-phospho-beta-D-ribosyl)imidazole-4-carboxamido]succinate = 5-amino-1-(5-phospho-beta-D-ribosyl)imidazole-4-carboxamide + fumarate [RHEA:23920]
